ZIC2: predicted functional interactions
Reactome functional interaction network. Organism: Homo sapiens.

ZIC2 has a predicted functional interaction (classifier score) with CIC (0.91), CREB5 (0.90), FBXW11 (0.89), FEZF1 (0.90), GLI2 (0.96), GLIS2 (0.90), KLF12 (0.90), KLF6 (0.90), KLF7 (0.90), POU5F1 (0.91), SMARCA2 (0.96), SP7 (0.90), TEAD2 (0.89), ZHX1 (0.91), ZIC1 (0.89).